Pathway: Pantothenate and CoA biosynthesis - Rhodococcus koreensis
KEGG pathway rko00770
Organism: Rhodococcus koreensis (Prokaryotes > Bacteria > Actinomycetota > Rhodococcus)
Genes are placed on KEGG's reference pathway by orthology. The organism may not use every step.
Class: Metabolism > Metabolism of cofactors and vitamins

Pantothenate biosynthesis, valine/L-aspartate => pantothenate (module M00119, complete in this genome)
1. L-Valine <=> 3-Methyl-2-oxobutanoic acid. L-Valine + 2-Oxoglutarate <=> 3-Methyl-2-oxobutanoic acid + L-Glutamate (R01214, EC 2.6.1.42). Catalysed by branched-chain amino acid aminotransferase: JWS14_05955, JWS14_15700, JWS14_24015.
2. 3-Methyl-2-oxobutanoic acid => 2-Dehydropantoate. 5,10-Methylenetetrahydrofolate + 3-Methyl-2-oxobutanoic acid + H2O <=> Tetrahydrofolate + 2-Dehydropantoate (R01226, EC 2.1.2.11). Catalysed by 3-methyl-2-oxobutanoate hydroxymethyltransferase: panB (JWS14_06060).
3. 2-Dehydropantoate <=> (R)-Pantoate. (R)-Pantoate + NADP+ <=> 2-Dehydropantoate + NADPH + H+ (R02472, EC 1.1.1.169). Catalysed by 2-dehydropantoate 2-reductase: JWS14_04400, JWS14_18790.
4. New starting compound: L-Aspartate => beta-Alanine. L-Aspartate <=> beta-Alanine + CO2 (R00489, EC 4.1.1.11). Catalysed by aspartate 1-decarboxylase: JWS14_23875.
5. (R)-Pantoate + beta-Alanine => Pantothenate. ATP + (R)-Pantoate + beta-Alanine <=> AMP + Diphosphate + Pantothenate (R02473, EC 6.3.2.1). Catalysed by pantoate--beta-alanine ligase: JWS14_23870.

Coenzyme A biosynthesis, pantothenate => CoA (module M00120, complete in this genome)
1. Pantothenate => D-4'-Phosphopantothenate. ATP + Pantothenate <=> ADP + D-4'-Phosphopantothenate (R03018, EC 2.7.1.33). Catalysed by type I pantothenate kinase: JWS14_32020; type III pantothenate kinase: JWS14_23880.
2. D-4'-Phosphopantothenate => (R)-4'-Phosphopantothenoyl-L-cysteine. CTP + D-4'-Phosphopantothenate + L-Cysteine <=> CMP + Diphosphate + (R)-4'-Phosphopantothenoyl-L-cysteine (R04231, EC 6.3.2.5). Catalysed by phosphopantothenoylcysteine decarboxylase / phosphopantothenate---cysteine ligase: coaBC (JWS14_37465).
3. (R)-4'-Phosphopantothenoyl-L-cysteine => Pantetheine 4'-phosphate. (R)-4'-Phosphopantothenoyl-L-cysteine <=> Pantetheine 4'-phosphate + CO2 (R03269, EC 4.1.1.36). Catalysed by phosphopantothenoylcysteine decarboxylase / phosphopantothenate---cysteine ligase: coaBC.
4. Pantetheine 4'-phosphate <=> Dephospho-CoA. ATP + Pantetheine 4'-phosphate <=> Diphosphate + Dephospho-CoA (R03035, EC 2.7.7.3). Catalysed by pantetheine-phosphate adenylyltransferase: coaD (JWS14_35340).
5. Dephospho-CoA => CoA. ATP + Dephospho-CoA <=> ADP + CoA (R00130, EC 2.7.1.24). Catalysed by dephospho-CoA kinase: JWS14_05095.

Further reactions
3-Aminopropanal => beta-Alanine. 3-Aminopropanal + NAD+ + H2O <=> beta-Alanine + NADH + H+ (R00904, EC 1.2.1.3). Catalysed by aldehyde dehydrogenase (NAD+): JWS14_00300, JWS14_03985, JWS14_08980, JWS14_10805, JWS14_14580, JWS14_16015, JWS14_16080, JWS14_16220, JWS14_16645, JWS14_20740, JWS14_25025, JWS14_25710, JWS14_25755, JWS14_28405, JWS14_41485, JWS14_41660, JWS14_42060, JWS14_44075, JWS14_44210, JWS14_44425.
Pantetheine 4'-phosphate <=> Dephospho-CoA. Dephospho-CoA + H2O <=> Pantetheine 4'-phosphate + AMP (R03036, EC 3.6.1.9). Catalysed by nucleoside triphosphate diphosphatase: JWS14_31520.
CoA + Apo-[acyl-carrier protein] => Acyl-carrier protein + Adenosine 3',5'-bisphosphate. CoA + Apo-[acyl-carrier protein] <=> Adenosine 3',5'-bisphosphate + Acyl-carrier protein (R01625, EC 2.7.8.7). Catalysed by holo-[acyl-carrier protein] synthase: JWS14_07335, acpS (JWS14_31485); enterobactin synthetase component D / holo-[acyl-carrier protein] synthase: JWS14_35990.
Acyl-carrier protein => Pantetheine 4'-phosphate + Apo-[acyl-carrier protein]. Acyl-carrier protein + H2O <=> Pantetheine 4'-phosphate + Apo-[acyl-carrier protein] (R01623, EC 3.1.4.14). Catalysed by [acyl-carrier-protein] phosphodiesterase: JWS14_35985.
Pyruvate => (S)-2-Acetolactate. (S)-2-Acetolactate + CO2 <=> 2 Pyruvate (R00226, EC 2.2.1.6). Catalysed by acetolactate synthase I/II/III large subunit: JWS14_06520, JWS14_19530, JWS14_21125, JWS14_21810, JWS14_24740, JWS14_24890, JWS14_31265, JWS14_35175, JWS14_38590, JWS14_47815; acetolactate synthase I/III small subunit: ilvN (JWS14_35180).
(S)-2-Acetolactate => (R)-2,3-Dihydroxy-3-methylbutanoate. (R)-2,3-Dihydroxy-3-methylbutanoate + NADP+ <=> (S)-2-Acetolactate + NADPH + H+ (R04439, EC 1.1.1.86). Catalysed by ketol-acid reductoisomerase: ilvC (JWS14_35185).
(R)-2,3-Dihydroxy-3-methylbutanoate => 3-Methyl-2-oxobutanoic acid. (R)-2,3-Dihydroxy-3-methylbutanoate <=> 3-Methyl-2-oxobutanoic acid + H2O (R04441, EC 4.2.1.9). Catalysed by dihydroxy-acid dehydratase: ilvD (JWS14_27980), ilvD (JWS14_35165), JWS14_47355.
3-Ureidopropionate => beta-Alanine. 3-Ureidopropionate + H2O <=> beta-Alanine + CO2 + Ammonia (R00905, EC 3.5.1.6). Catalysed by beta-ureidopropionase / N-carbamoyl-L-amino-acid hydrolase: JWS14_14830, JWS14_42760.
Pantetheine => Pantetheine 4'-phosphate. ATP + Pantetheine <=> ADP + Pantetheine 4'-phosphate (R02971, EC 2.7.1.33). Catalysed by type I pantothenate kinase: JWS14_32020; type III pantothenate kinase: JWS14_23880.
N-((R)-Pantothenoyl)-L-cysteine => (R)-4'-Phosphopantothenoyl-L-cysteine. ATP + N-((R)-Pantothenoyl)-L-cysteine <=> ADP + (R)-4'-Phosphopantothenoyl-L-cysteine (R04391, EC 2.7.1.33). Catalysed by type I pantothenate kinase: JWS14_32020; type III pantothenate kinase: JWS14_23880.

Modules complete in this genome
Valine/isoleucine biosynthesis, pyruvate => valine / 2-oxobutanoate => isoleucine (M00019)
Pantothenate biosynthesis, valine/L-aspartate => pantothenate (M00119)
Coenzyme A biosynthesis, pantothenate => CoA (M00120)
